Pathway: Lysine biosynthesis - Aliarcobacter thereius
KEGG pathway athr00300
Organism: Aliarcobacter thereius (Prokaryotes > Bacteria > Campylobacterota > Aliarcobacter)
Derived from the reference map by orthology, which does not show that the pathway is active here.
Class: Metabolism > Amino acid metabolism

[Lysine biosynthesis, DAP dehydrogenase pathway, aspartate => lysine (module M00526, complete in this genome)]
1. L-Aspartate => 4-Phospho-L-aspartate. ATP + L-Aspartate <=> ADP + 4-Phospho-L-aspartate (R00480, EC 2.7.2.4). Catalysed by aspartate kinase: lysC (ATH_0947).
2. 4-Phospho-L-aspartate => L-Aspartate 4-semialdehyde. L-Aspartate 4-semialdehyde + Orthophosphate + NADP+ <=> 4-Phospho-L-aspartate + NADPH + H+ (R02291, EC 1.2.1.11). Catalysed by aspartate-semialdehyde dehydrogenase: asd (ATH_1408).
3. L-Aspartate 4-semialdehyde => (2S,4S)-4-Hydroxy-2,3,4,5-tetrahydrodipicolinate. L-Aspartate 4-semialdehyde + Pyruvate <=> (2S,4S)-4-Hydroxy-2,3,4,5-tetrahydrodipicolinate + H2O (R10147, EC 4.3.3.7). Catalysed by 4-hydroxy-tetrahydrodipicolinate synthase: dapA (ATH_1316).
4. (2S,4S)-4-Hydroxy-2,3,4,5-tetrahydrodipicolinate => 2,3,4,5-Tetrahydrodipicolinate. 2,3,4,5-Tetrahydrodipicolinate + NAD+ + H2O <=> (2S,4S)-4-Hydroxy-2,3,4,5-tetrahydrodipicolinate + NADH + H+ (R04198, EC 1.17.1.8). Catalysed by 4-hydroxy-tetrahydrodipicolinate reductase: dapB (ATH_1764). Alternatively: 2,3,4,5-Tetrahydrodipicolinate + NADP+ + H2O <=> (2S,4S)-4-Hydroxy-2,3,4,5-tetrahydrodipicolinate + NADPH + H+ (R04199, EC 1.17.1.8). Catalysed by 4-hydroxy-tetrahydrodipicolinate reductase: dapB.
5. 2,3,4,5-Tetrahydrodipicolinate => L-2-Amino-6-oxoheptanedioate. L-2-Amino-6-oxoheptanedioate <=> 2,3,4,5-Tetrahydrodipicolinate + H2O (R04336). Non-enzymatic.
6. L-2-Amino-6-oxoheptanedioate <=> meso-2,6-Diaminoheptanedioate. meso-2,6-Diaminoheptanedioate + NADP+ + H2O <=> L-2-Amino-6-oxoheptanedioate + Ammonia + NADPH + H+ (R02755, EC 1.4.1.16). Catalysed by diaminopimelate dehydrogenase: ddh (ATH_1023).
7. meso-2,6-Diaminoheptanedioate => L-Lysine. meso-2,6-Diaminoheptanedioate <=> L-Lysine + CO2 (R00451, EC 4.1.1.20). Catalysed by diaminopimelate decarboxylase: lysA (ATH_1800).

[Lysine biosynthesis, succinyl-DAP pathway, aspartate => lysine (module M00016, partly present)]
1. L-Aspartate => 4-Phospho-L-aspartate. Reaction R00480 (lysC), as in step 1 of module M00526.
2. 4-Phospho-L-aspartate => L-Aspartate 4-semialdehyde. Reaction R02291 (asd), as in step 2 of module M00526.
3. L-Aspartate 4-semialdehyde => (2S,4S)-4-Hydroxy-2,3,4,5-tetrahydrodipicolinate. Reaction R10147 (dapA), as in step 3 of module M00526.
4. (2S,4S)-4-Hydroxy-2,3,4,5-tetrahydrodipicolinate => 2,3,4,5-Tetrahydrodipicolinate. Reaction R04198 (dapB), as in step 4 of module M00526. Alternatively: Reaction R04199 (dapB), as in step 4 of module M00526.
5. 2,3,4,5-Tetrahydrodipicolinate => N-Succinyl-2-L-amino-6-oxoheptanedioate. Succinyl-CoA + 2,3,4,5-Tetrahydrodipicolinate + H2O <=> CoA + N-Succinyl-2-L-amino-6-oxoheptanedioate (R04365, EC 2.3.1.117). Catalysed by 2,3,4,5-tetrahydropyridine-2,6-dicarboxylate N-succinyltransferase: ATH_1135.
6. N-Succinyl-2-L-amino-6-oxoheptanedioate <=> N-Succinyl-LL-2,6-diaminoheptanedioate. N-Succinyl-LL-2,6-diaminoheptanedioate + 2-Oxoglutarate <=> N-Succinyl-2-L-amino-6-oxoheptanedioate + L-Glutamate (R04475, EC 2.6.1.17). Catalysed by acetylornithine/N-succinyldiaminopimelate aminotransferase: argD2 (ATH_0702), argD (ATH_1675).
7. N-Succinyl-LL-2,6-diaminoheptanedioate => LL-2,6-Diaminoheptanedioate. Reaction R02734. No gene is listed for this step.
8. LL-2,6-Diaminoheptanedioate <=> meso-2,6-Diaminoheptanedioate. Reaction R02735. No gene is listed for this step.
9. meso-2,6-Diaminoheptanedioate => L-Lysine. Reaction R00451 (lysA), as in step 7 of module M00526.

[Further reactions]
2-Oxoadipate <=> L-2-Aminoadipate. L-2-Aminoadipate + 2-Oxoglutarate <=> 2-Oxoadipate + L-Glutamate (R01939, EC 2.6.1.39). Catalysed by 2-aminoadipate transaminase: ATH_0301.
meso-2,6-Diaminoheptanedioate => UDP-N-acetylmuramoyl-L-alanyl-gamma-D-glutamyl-meso-2,6-diaminopimelate. ATP + UDP-N-acetylmuramoyl-L-alanyl-D-glutamate + meso-2,6-Diaminoheptanedioate <=> ADP + Orthophosphate + UDP-N-acetylmuramoyl-L-alanyl-gamma-D-glutamyl-meso-2,6-diaminopimelate (R02788, EC 6.3.2.13). Catalysed by UDP-N-acetylmuramoyl-L-alanyl-D-glutamate--2,6-diaminopimelate ligase: murE (ATH_0413).
UDP-N-acetylmuramoyl-L-alanyl-gamma-D-glutamyl-meso-2,6-diaminopimelate => UDP-N-acetylmuramoyl-L-alanyl-D-glutamyl-6-carboxy-L-lysyl-D-alanyl-D-alanine. ATP + UDP-N-acetylmuramoyl-L-alanyl-gamma-D-glutamyl-meso-2,6-diaminopimelate + D-Alanyl-D-alanine <=> ADP + Orthophosphate + UDP-N-acetylmuramoyl-L-alanyl-D-glutamyl-6-carboxy-L-lysyl-D-alanyl-D-alanine (R04617, EC 6.3.2.10). Catalysed by UDP-N-acetylmuramoyl-tripeptide--D-alanyl-D-alanine ligase: murF (ATH_0565).
L-Homoserine <=> L-Aspartate 4-semialdehyde. L-Homoserine + NAD+ <=> L-Aspartate 4-semialdehyde + NADH + H+ (R01773, EC 1.1.1.3). Catalysed by homoserine dehydrogenase: hom (ATH_0068).
L-Homoserine <=> L-Aspartate 4-semialdehyde. L-Homoserine + NADP+ <=> L-Aspartate 4-semialdehyde + NADPH + H+ (R01775, EC 1.1.1.3). Catalysed by homoserine dehydrogenase: hom.

[Modules complete in this genome]
Lysine biosynthesis, DAP dehydrogenase pathway, aspartate => lysine (M00526)
